One subsystem of EMBL GEMs Lysinibacillus sinduriensis BLB 1 JCM 15800, a genome-scale metabolic model of Lysinibacillus sinduriensis BLB 1 JCM 15800: 7 reactions and 13 genes.
The model file names no subsystems; reactions are grouped by the subsystem or pathway that their identifiers have in BiGG, VMH, KEGG or MetaCyc, so a group may be only a fragment of its pathway.

- L-Alanine <-> D-Alanine in the cytosol. Alanine racemase (EC 5.1.1.1), encoded by WP_036199978.1 or WP_036200452.1.
- 2-Oxoglutarate + L-Alanine <-> L-Glutamate + Pyruvate in the cytosol. L-alanine transaminase (EC 2.6.1.2), encoded by WP_036198846.1 or WP_036201327.1 or WP_052130342.1.
- 2-Oxoglutarate + L-Aspartate <-> L-Glutamate + Oxaloacetate in the cytosol. Aspartate transaminase (EC 2.6.1.1), encoded by WP_036197471.1 or WP_036198358.1 or WP_036198528.1 or WP_036201321.1 or WP_036201327.1 or WP_036203709.1.
- L-Alanine + Oxaloacetate <-> L-Aspartate + Pyruvate in the cytosol. E L-alanine-alpha-keto acid aminotransferase (EC 2.6.1.12), encoded by WP_036197471.1.
- L-Aspartate + ATP + L-Glutamine + H2O -> AMP + L-Asparagine + L-Glutamate + H+ + Diphosphate in the cytosol. Asparagine synthase (glutamine-hydrolysing) (EC 6.3.5.4), encoded by WP_036197555.1.
- L-Asparagine + H2O -> L-Aspartate + Ammonium in the cytosol. L-asparaginase (EC 3.5.1.38), encoded by WP_036203589.1.
- L-Aspartate -> Fumarate + Ammonium in the cytosol. L-aspartase (EC 4.3.1.1), encoded by WP_036198557.1.

Genes: WP_036199978.1, WP_036200452.1, WP_036198846.1, WP_036201327.1, WP_052130342.1, WP_036203589.1, WP_036197555.1, WP_036198557.1, WP_036197471.1, WP_036198358.1, WP_036198528.1, WP_036201321.1, WP_036203709.1

Subsystem: Alanine and Aspartate Metabolism